Tricarboxylic acid cycle in Leptospira neocaledonica

Class: Carbohydrate metabolism. Proteins placed by automatic annotation (unreviewed entries).

Sub-pathway: (S)-malate from fumarate
Step 1 of 1: fumarate hydratase (EC 4.2.1.2). Genes: fumC (CH365_05630, A0A2N0A1H5)
  (S)-malate = fumarate + H2O [RHEA:12460]

Sub-pathway: isocitrate from oxaloacetate
Step 1 of 2: citrate synthase (unknown stereospecificity) (EC 2.3.3.16); citrate (Si)-synthase (EC 2.3.3.1). Genes: CH365_16645 (A0A2M9ZVJ2), CH365_12330 (A0A2M9ZXN0), CH365_06105 (A0A2N0A103)
  oxaloacetate + acetyl-CoA + H2O = citrate + CoA + H(+) [RHEA:16845]
Step 2 of 2: aconitate hydratase (EC 4.2.1.3). Genes: CH365_14260 (A0A2M9ZWX3)
  citrate = D-threo-isocitrate [RHEA:10336]

Sub-pathway: succinate from succinyl-CoA (ligase route)
Step 1 of 1: succinate--CoA ligase (ADP-forming) (EC 6.2.1.5); succinate--CoA ligase (GDP-forming) (EC 6.2.1.4). Genes: sucD (CH365_12590, A0A2M9ZXQ5), sucC (CH365_12585, A0A2M9ZXS8)
  succinate + ATP + CoA = succinyl-CoA + ADP + phosphate [RHEA:17661]
  GTP + succinate + CoA = succinyl-CoA + GDP + phosphate [RHEA:22120]

Not placed at a step:
Other members. Genes: CH365_06110 (A0A2N0A106)
